MapMan bin: RNA processing > RNA surveillance > non-canonical RNA decapping and decay
Species: Oryza sativa ssp. indica
Database: MapMan bin assignment (PLAZA 5.0)
Identifier: 16.4.3
Parent bin: RNA processing > RNA surveillance
Child terms with annotated genes: RNA processing > RNA surveillance > non-canonical RNA decapping and decay > decapping nuclease (DXO1) (1); RNA processing > RNA surveillance > non-canonical RNA decapping and decay > exoribonuclease (RAT1/XRN2) (1)

RNA processing > RNA surveillance > non-canonical RNA decapping and decay > decapping nuclease (DXO1) (1):
- OsR498G0510772700.01

RNA processing > RNA surveillance > non-canonical RNA decapping and decay > exoribonuclease (RAT1/XRN2) (1):
OsR498G0102422400.01
